Cholesterol biosynthesis in Bicyclus anynana

Class: Steroid biosynthesis. Proteins placed by automatic annotation (unreviewed entries).

Member: diphosphomevalonate decarboxylase (EC 4.1.1.33). Genes: LOC112044612 (A0A6J1ML56)
  (R)-5-diphosphomevalonate + ATP = isopentenyl diphosphate + ADP + CO2 + phosphate [RHEA:23732]
